Glycolysis/gluconeogenesis in Facklamia languida CCUG 37842
Subsystem of AGORA2 Facklamia languida CCUG 37842, a genome-scale metabolic model of Facklamia languida CCUG 37842, version 2.01. It holds 24 reactions and 20 genes.

- Ethanol + Nicotinamide adenine dinucleotide ⇌ Acetaldehyde + proton + Nicotinamide adenine dinucleotide - reduced in the cytosol. alcohol dehydrogenase (ethanol) (EC 1.1.1.1, 1.1.1.71), encoded by HMPREF9708_RS03075.
- Acetaldehyde + Water + Nicotinamide adenine dinucleotide → Acetate + 2 proton + Nicotinamide adenine dinucleotide - reduced in the cytosol. Aldehyde Dehydrogenase (Acetaldehyde, NAD) (EC 1.2.1.3, 1.2.1.5), encoded by HMPREF9708_RS00590.
- D-Glycerate 2-phosphate ⇌ Water + Phosphoenolpyruvate in the cytosol. Enolase (EC 4.2.1.11), encoded by HMPREF9708_RS01925.
- ADP + proton + Phosphoenolpyruvate → ATP + Pyruvate in the cytosol. Pyruvate Kinase (EC 2.7.1.40), encoded by HMPREF9708_RS00075.
- ATP + hydrogenphosphate + Pyruvate → AMP + proton + Phosphoenolpyruvate + Diphosphate in the cytosol. Pyruvate,phosphate dikinase. (EC 2.7.9.1), encoded by HMPREF9708_RS04280.
- beta D-glucose ⇌ D-glucose in the cytosol. aldose 1-epimerase (glucose), reversible (EC 5.1.3.3), encoded by HMPREF9708_RS01380.
- ATP + D-glucose → ADP + D-Glucose 6-phosphate + proton in the cytosol. Hexokinase (D-Glucose:ATP) (EC 2.7.1.1, 2.7.1.2), encoded by HMPREF9708_RS07345.
- D-Glucose 6-phosphate ⇌ beta-D-glucose 6-phosphate in the cytosol. alpha-D-Glucose 6-phosphate ketol-isomerase (EC 5.3.1.9), encoded by HMPREF9708_RS05785.
- beta-D-glucose 6-phosphate ⇌ D-Fructose 6-phosphate in the cytosol. beta-D-Glucose 6-phosphate ketol-isomerase (EC 5.3.1.9), encoded by HMPREF9708_RS05785.
- ATP + D-Fructose 6-phosphate → ADP + D-Fructose 1,6-bisphosphate + proton in the cytosol. Phosphofructokinase (EC 2.7.1.11), encoded by HMPREF9708_RS00080.
- D-Fructose 1,6-bisphosphate ⇌ Dihydroxyacetone phosphate + Glyceraldehyde 3-phosphate in the cytosol. Fructose-Bisphosphate Aldolase (EC 4.1.2.13), encoded by HMPREF9708_RS07085.
- Dihydroxyacetone phosphate ⇌ Glyceraldehyde 3-phosphate in the cytosol. Triose-Phosphate Isomerase (EC 5.3.1.1), encoded by HMPREF9708_RS01935.
- Glyceraldehyde 3-phosphate + Nicotinamide adenine dinucleotide + hydrogenphosphate ⇌ 3-Phospho-D-glyceroyl phosphate + proton + Nicotinamide adenine dinucleotide - reduced in the cytosol. Glyceraldehyde-3-Phosphate Dehydrogenase (EC 1.2.1.12, 1.2.1.59), encoded by HMPREF9708_RS01945.
- 3-Phospho-D-glycerate + ATP ⇌ 3-Phospho-D-glyceroyl phosphate + ADP in the cytosol. Phosphoglycerate Kinase (EC 2.7.2.3), encoded by HMPREF9708_RS01940.
- D-Fructose 1,6-bisphosphate + Water → D-Fructose 6-phosphate + hydrogenphosphate in the cytosol. Fructose-Bisphosphatase (EC 3.1.3.11), encoded by HMPREF9708_RS06900.
- D-Glucose 6-phosphate ⇌ D-Fructose 6-phosphate in the cytosol. Glucose-6-Phosphate Isomerase (EC 5.3.1.9), encoded by HMPREF9708_RS05785.
- D-Glucose 1-phosphate ⇌ D-Glucose 6-phosphate in the cytosol. Phosphoglucomutase (EC 5.4.2.2, 5.4.2.5, 5.4.2.8), encoded by HMPREF9708_RS04100.
- ATP + D-Glucose 1-phosphate + proton → ADP alpha-D-glucoside(2-) + Diphosphate in the cytosol. glucose-1-phosphate adenylyltransferase (EC 2.7.7.27), encoded by HMPREF9708_RS01035 and HMPREF9708_RS01040.
- ATP + beta D-glucose → ADP + beta-D-glucose 6-phosphate + proton in the cytosol. ATPD-glucose 6-phosphotransferase (EC 2.7.1.1), encoded by HMPREF9708_RS07345.
- S-Acetyldihydrolipoamide + Coenzyme A ⇌ Acetyl-CoA + dihydrolipoamide in the cytosol. pyruvate dehydrogenase (dihydrolipoamide) reversible (EC 2.3.1.12), encoded by HMPREF9708_RS01705.
- dihydrolipoamide + Nicotinamide adenine dinucleotide → proton + lipoamide + Nicotinamide adenine dinucleotide - reduced in the cytosol. pyruvate dehydrogenase (dihydrolipoamide dehydrogenase) (EC 1.8.1.4), encoded by HMPREF9708_RS01700.
- ATP + D-Tagatose 6-phosphate → ADP + proton + D-Tagatose 1,6-biphosphate in the cytosol. Phosphofructokinase (EC 2.7.1.11), encoded by HMPREF9708_RS00080.
- D-Glycerate 2-phosphate ⇌ 3-Phospho-D-glycerate in the cytosol. Phosphoglycerate Mutase (EC 5.4.2.1, 5.4.2.11, 5.4.2.12), encoded by HMPREF9708_RS01930.
- D-Glyceraldehyde + Water + Nicotinamide adenine dinucleotide ⇌ D-glycerate + 2 proton + Nicotinamide adenine dinucleotide - reduced in the cytosol. D-Glyceraldehyde:NAD+ Oxidoreductase Ec:1.2.1.3, encoded by HMPREF9708_RS00590.

Genes: HMPREF9708_RS03075, HMPREF9708_RS00590, HMPREF9708_RS01925, HMPREF9708_RS07085, HMPREF9708_RS06900, HMPREF9708_RS05785, HMPREF9708_RS01380, HMPREF9708_RS01945, HMPREF9708_RS01035, HMPREF9708_RS01040, HMPREF9708_RS07345, HMPREF9708_RS01705, HMPREF9708_RS01700, HMPREF9708_RS00080, HMPREF9708_RS01940, HMPREF9708_RS01930, HMPREF9708_RS04100, HMPREF9708_RS04280, HMPREF9708_RS00075, HMPREF9708_RS01935